Alternate Carbon Metabolism in Halogeometricum borinquense DSM 11551
Subsystem of KBase model GCF_000172995.2, a genome-scale metabolic model of Halogeometricum borinquense DSM 11551. It holds 4 reactions and 5 genes.
The model file names no subsystems; reactions are grouped by the subsystem or pathway that their identifiers have in BiGG, VMH, KEGG or MetaCyc, so a group may be only a fragment of its pathway.

1. Lactose galactohydrolase, EC 3.2.1.108, 3.2.1.23
   H2O + LACT <=> D-Glucose + Galactose  (cytosol)
   Genes: HBOR_RS17300 and HBOR_RS10060
   KEGG R06114

2. Amylomaltase (maltohexaose), EC 2.4.1.25
   Maltose + Maltohexaose <=> D-Glucose + Maltoheptaose  (cytosol)
   Genes: malQ [HBOR_RS07380]

3. Maltodextrin glucosidase (maltopentaose)
   D-Glucose + Maltotetraose => H2O + Maltopentaose  (cytosol)

4. Acetyl-CoA:maltose O-acetyltransferase, EC 2.3.1.79
   Acetyl-CoA + Maltose => CoA + Acetyl-maltose  (cytosol)
   Genes: HBOR_RS05400 and HBOR_RS02310
   KEGG R06251

Genes: HBOR_RS17300, HBOR_RS10060, HBOR_RS05400, HBOR_RS02310, malQ